Organism: Orlajensenia flava. Proteins placed by automatic annotation (unreviewed entries).

Member: diacylglycerol O-acyltransferase (EC 2.3.1.20). Genes: E6C70_10720 (A0A4S4FTZ8)
  an acyl-CoA + a 1,2-diacyl-sn-glycerol = a triacyl-sn-glycerol + CoA [RHEA:10868]

Pathway: triacylglycerol biosynthesis (glycerolipid metabolism) in Orlajensenia flava.
